Organism: Asparagus officinalis
Source: MapMan bin assignment (PLAZA 5.0)

Genes assigned to this bin (1):
- evm.TU.AsparagusV1_05.3003.V1.1

MapMan bin: DNA damage response > homologous recombination repair (HR) > ssDNA endonuclease (COM1/SAE2)
Identifier: 14.3.7
Parent bin: DNA damage response > homologous recombination repair (HR)
